Biotin biosynthesis in Nocardiopsis dassonvillei subsp. dassonvillei DSM 43111

Class: Cofactor biosynthesis. Proteins placed by automatic annotation (unreviewed entries).

Sub-pathway: 7,8-diaminononanoate from 8-amino-7-oxononanoate (SAM route)
Step 1 of 1: adenosylmethionine--8-amino-7-oxononanoate transaminase (EC 2.6.1.62). Genes: bioA (Ndas_0612, D7AXI5)
  (8S)-8-amino-7-oxononanoate + S-adenosyl-L-methionine = S-adenosyl-4-methylsulfanyl-2-oxobutanoate + (7R,8S)-7,8-diammoniononanoate [RHEA:16861]

Sub-pathway: biotin from 7,8-diaminononanoate
Step 1 of 2: dethiobiotin synthase (EC 6.3.3.3). Genes: bioD (Ndas_0613, D7AXI6)
  (7R,8S)-7,8-diammoniononanoate + CO2 + ATP = (4R,5S)-dethiobiotin + ADP + phosphate + 3 H(+) [RHEA:15805]
Step 2 of 2: biotin synthase (EC 2.8.1.6). Genes: bioB (Ndas_2103, D7B7F6)
  (4R,5S)-dethiobiotin + (sulfur carrier)-SH + 2 reduced [2Fe-2S]-[ferredoxin] + 2 S-adenosyl-L-methionine = (sulfur carrier)-H + biotin + 2 5'-deoxyadenosine + 2 L-methionine + 2 oxidized [2Fe-2S]-[ferredoxin] [RHEA:22060]
